Agmatine biosynthesis in Pseudomonas rhizosphaerae

Class: Amine and polyamine biosynthesis. Proteins placed by automatic annotation (unreviewed entries).

Sub-pathway: agmatine from L-arginine
Step 1 of 1: arginine decarboxylase (EC 4.1.1.19). Genes: speA (LT40_13670, A0A089YRY1)
  L-arginine + H(+) = agmatine + CO2 [RHEA:17641]
